A KEGG organism pathway
Organism: Piliocolobus tephrosceles (Ugandan red Colobus) (Eukaryotes > Animals > Mammals > Primates)
Derived from the reference map by orthology, which does not show that the pathway is active here.

[Reaction sequence 1 (genes listed for only part of it)]
1. Heparan sulfate <=> (GlcA)2 (GlcN)1 (GlcNAc)1 (LIdoA)1 (S)4. Heparan sulfate + H2O <=> Heparan sulfate + G13034 (R07811, EC 3.2.1.166, 3.2.1.-). Catalysed by heparanase: HPSE (111549300); heparanase 2: HPSE2 (111538687).
2. (GlcA)2 (GlcN)1 (GlcNAc)1 (LIdoA)1 (S)4 => (GlcA)2 (GlcN)1 (GlcNAc)1 (LIdoA)1 (S)3. G13034 + H2O <=> G13035 + Sulfate (R07812, EC 3.1.6.13). Catalysed by iduronate 2-sulfatase: IDS (111536373).
3. (GlcA)2 (GlcN)1 (GlcNAc)1 (LIdoA)1 (S)3 => (GlcA)2 (GlcN)1 (GlcNAc)1 (S)3. G13035 + H2O <=> G13036 + L-Iduronic acid (R07813, EC 3.2.1.76). Catalysed by L-iduronidase: IDUA (111539046).
4. (GlcA)2 (GlcN)1 (GlcNAc)1 (S)3 => (GlcA)2 (GlcN)1 (GlcNAc)1 (S)2. G13036 + H2O <=> G13037 + Sulfate (R07814, EC 3.10.1.1). Catalysed by N-sulfoglucosamine sulfohydrolase: SGSH (111542330).
5. (GlcA)2 (GlcN)1 (GlcNAc)1 (S)2 => (GlcA)2 (GlcNAc)2 (S)2. Acetyl-CoA + G13037 <=> CoA + G13038 (R07815, EC 2.3.1.78). Catalysed by heparan-alpha-glucosaminide N-acetyltransferase: HGSNAT (111544083).
6. (GlcA)2 (GlcNAc)2 (S)2 => (GlcA)2 (GlcNAc)1 (S)2. G13038 + H2O <=> G13039 + N-Acetyl-D-glucosamine (R07816, EC 3.2.1.50). Catalysed by alpha-N-acetylglucosaminidase: NAGLU (111537363).
7. (GlcA)2 (GlcNAc)1 (S)2 => (GlcA)2 (GlcNAc)1 (S)1. Reaction R07817. No gene is listed for this step.
8. (GlcA)2 (GlcNAc)1 (S)1 => (GlcA)1 (GlcNAc)1 (S)1. G13040 + H2O <=> G09660 + D-Glucuronate (R07818, EC 3.2.1.31). Catalysed by beta-glucuronidase: 111530452, 113219513.
9. (GlcA)1 (GlcNAc)1 (S)1 => (GlcA)1 (GlcNAc)1. G09660 + H2O <=> G02632 + Sulfate (R07819, EC 3.1.6.14). Catalysed by N-acetylglucosamine-6-sulfatase: GNS (111551223).

[Reaction sequence 2 (genes listed for only part of it)]
1. Keratan sulfate => (Gal)2 (GlcNAc)2 (S)3. Reaction R07805. No gene is listed for this step.
2. (Gal)2 (GlcNAc)2 (S)3 => (Gal)2 (GlcNAc)2 (S)2. G01945 + H2O <=> G01977 + Sulfate (R07806, EC 3.1.6.4). Catalysed by N-acetylgalactosamine-6-sulfatase: GALNS (111553847).
3. (Gal)2 (GlcNAc)2 (S)2 => (Gal)1 (GlcNAc)2 (S)2. G01977 + H2O <=> G13073 + D-Galactose (R07807, EC 3.2.1.23). Catalysed by beta-galactosidase: GLB1 (111544241).
4. (Gal)1 (GlcNAc)2 (S)2 => (Gal)1 (GlcNAc)2 (S)1. G13073 + H2O <=> G13074 + Sulfate (R07808, EC 3.1.6.14). Catalysed by N-acetylglucosamine-6-sulfatase: GNS.
5. (Gal)1 (GlcNAc)2 (S)1 => (Gal)1 (GlcNAc)1 (S)1. G13074 + H2O <=> G01391 + N-Acetyl-D-glucosamine (R07809, EC 3.2.1.52). Catalysed by hexosaminidase: HEXB (111539930), HEXA (111548308).
  Alternative to steps 4-5: (Gal)1 (GlcNAc)2 (S)2 => (Gal)1 (GlcNAc)1 (S)1. G13073 + H2O <=> G01391 + N-Acetyl-D-glucosamine 6-sulfate (R07810, EC 3.2.1.52). Catalysed by hexosaminidase: HEXB, HEXA.

[Reaction sequence 3 (genes listed for only part of it)]
1. Dermatan sulfate => (GalNAc)2 (GlcA)1 (LIdoA)1 (S)3. Reaction R07820. No gene is listed for this step.
2. (GalNAc)2 (GlcA)1 (LIdoA)1 (S)3 => (GalNAc)2 (GlcA)1 (LIdoA)1 (S)2. G13041 + H2O <=> G13042 + Sulfate (R07821, EC 3.1.6.13). Catalysed by iduronate 2-sulfatase: IDS.
3. (GalNAc)2 (GlcA)1 (LIdoA)1 (S)2 => (GalNAc)2 (GlcA)1 (S)2. G13042 + H2O <=> G12336 + L-Iduronic acid (R07822, EC 3.2.1.76). Catalysed by L-iduronidase: IDUA.
4. (GalNAc)2 (GlcA)1 (S)2 => (GalNAc)2 (GlcA)1 (S)1. G12336 + H2O <=> G13043 + Sulfate (R07823, EC 3.1.6.12). Catalysed by arylsulfatase B: ARSB (111544427).
5. (GalNAc)2 (GlcA)1 (S)1 => DWA-2. G13043 + H2O <=> DWA-2 + N-Acetylgalactosamine (R07824, EC 3.2.1.35). Catalysed by hyaluronoglucosaminidase: 111550204, SPAM1 (111550228), HYAL4 (111550243), HYAL3 (111555346), HYAL1 (111555348), HYAL2 (111555415).

[Further reactions]
  (GalNAc)2 (GlcA)1 (S)2 => DWA-2. G12336 + H2O <=> DWA-2 + N-Acetylgalactosamine 4-sulfate (R07825, EC 3.2.1.35). Catalysed by hyaluronoglucosaminidase: 111550204, SPAM1, HYAL4, HYAL3, HYAL1, HYAL2.
  Hyaluronic acid => (GlcA)2 (GlcNAc)2. Hyaluronic acid + H2O <=> Hyaluronic acid + G00526 (R10905, EC 3.2.1.35). Catalysed by hyaluronoglucosaminidase: 111550204, SPAM1, HYAL4, HYAL3, HYAL1, HYAL2.
  (GlcA)2 (GlcNAc)2 => (GlcA)1 (GlcNAc)2. G00526 + H2O <=> G00711 + D-Glucuronate (R10830, EC 3.2.1.31). Catalysed by beta-glucuronidase: 111530452, 113219513.

Name of this pathway: Glycosaminoglycan degradation - Piliocolobus tephrosceles (Ugandan red Colobus)
KEGG pathway pteh00531
Class: Metabolism > Glycan biosynthesis and metabolism

[Modules complete in this genome]
  Dermatan sulfate degradation (M00076)
  Chondroitin sulfate degradation (M00077)
  Heparan sulfate degradation (M00078)
  Keratan sulfate degradation (M00079)
